Arginine and proline metabolism - Pseudomonas monteilii SB3078
KEGG pathway pmon00330
Organism: Pseudomonas monteilii SB3078 (Prokaryotes > Bacteria > other Gammaproteobacteria > Pseudomonas)
Genes are placed on KEGG's reference pathway by orthology. The organism may not use every step.
Class: Metabolism > Amino acid metabolism

[Arginine succinyltransferase pathway, arginine => glutamate (module M00879, complete in this genome)]
(1) L-Arginine => N2-Succinyl-L-arginine. Succinyl-CoA + L-Arginine <=> CoA + N2-Succinyl-L-arginine (R00832, EC 2.3.1.109). Catalysed by arginine N-succinyltransferase: X969_18410, X969_18415.
(2) N2-Succinyl-L-arginine => N2-Succinyl-L-ornithine. N2-Succinyl-L-arginine + 2 H2O <=> N2-Succinyl-L-ornithine + CO2 + 2 Ammonia (R04189, EC 3.5.3.23). Catalysed by succinylarginine dihydrolase: X969_18400.
(3) N2-Succinyl-L-ornithine => N-Succinyl-L-glutamate 5-semialdehyde. N2-Succinyl-L-ornithine + 2-Oxoglutarate <=> N-Succinyl-L-glutamate 5-semialdehyde + L-Glutamate (R04217, EC 2.6.1.81). Catalysed by succinylornithine aminotransferase: argD (X969_18420).
(4) N-Succinyl-L-glutamate 5-semialdehyde => N-Succinyl-L-glutamate. N-Succinyl-L-glutamate 5-semialdehyde + NAD+ + H2O <=> N-Succinyl-L-glutamate + NADH + H+ (R05049, EC 1.2.1.71). Catalysed by succinylglutamic semialdehyde dehydrogenase: astD (X969_18405).
(5) N-Succinyl-L-glutamate => L-Glutamate. N-Succinyl-L-glutamate + H2O <=> L-Glutamate + Succinate (R00411, EC 3.5.1.96). Catalysed by succinylglutamate desuccinylase: X969_18390.

[Proline biosynthesis, glutamate => proline (module M00015, complete in this genome)]
(1) L-Glutamate => L-Glutamyl 5-phosphate. ATP + L-Glutamate <=> ADP + L-Glutamyl 5-phosphate (R00239, EC 2.7.2.11). Catalysed by glutamate 5-kinase: X969_01855.
(2) L-Glutamyl 5-phosphate => L-Glutamate 5-semialdehyde. L-Glutamate 5-semialdehyde + Orthophosphate + NADP+ <=> L-Glutamyl 5-phosphate + NADPH + H+ (R03313, EC 1.2.1.41). Catalysed by glutamate-5-semialdehyde dehydrogenase: proA (X969_22950).
(3) L-Glutamate 5-semialdehyde <=> (S)-1-Pyrroline-5-carboxylate. L-Glutamate 5-semialdehyde <=> (S)-1-Pyrroline-5-carboxylate + H2O (R03314). Non-enzymatic.
(4) (S)-1-Pyrroline-5-carboxylate <=> L-Proline. L-Proline + NADP+ <=> (S)-1-Pyrroline-5-carboxylate + NADPH + H+ (R01251, EC 1.5.1.2). Catalysed by pyrroline-5-carboxylate reductase: X969_24385.

[Proline degradation, proline => glutamate (module M00970, complete in this genome)]
(1) L-Proline => (S)-1-Pyrroline-5-carboxylate. L-Proline + Quinone <=> (S)-1-Pyrroline-5-carboxylate + Hydroquinone (R01253, EC 1.5.5.2). Catalysed by RHH-type transcriptional regulator, proline utilization regulon repressor / proline dehydrogenase / delta 1-pyrroline-5-carboxylate dehydrogenase: putA (X969_23645).
(2) (S)-1-Pyrroline-5-carboxylate <=> L-Glutamate 5-semialdehyde. L-Glutamate 5-semialdehyde <=> (S)-1-Pyrroline-5-carboxylate + H2O (R03314). Non-enzymatic.
(3) L-Glutamate 5-semialdehyde => L-Glutamate. L-Glutamate 5-semialdehyde + NADP+ + H2O <=> L-Glutamate + NADPH + H+ (R13148, EC 1.2.1.88). Catalysed by RHH-type transcriptional regulator, proline utilization regulon repressor / proline dehydrogenase / delta 1-pyrroline-5-carboxylate dehydrogenase: putA.

[Polyamine biosynthesis, arginine => agmatine => putrescine => spermidine (module M00133, partly present)]
(1) L-Arginine => Agmatine. L-Arginine <=> Agmatine + CO2 (R00566, EC 4.1.1.19). Catalysed by arginine decarboxylase: X969_16915; arginine decarboxylase: X969_01260.
(2) Agmatine => Putrescine. Agmatine + H2O <=> Putrescine + Urea (R01157, EC 3.5.3.11). Catalysed by agmatinase: X969_06870.
(3) New starting compound: S-Adenosyl-L-methionine => S-Adenosylmethioninamine. S-Adenosyl-L-methionine + H+ <=> S-Adenosylmethioninamine + CO2 (R00178, EC 4.1.1.50). Catalysed by S-adenosylmethionine decarboxylase: X969_07800.
(4) S-Adenosylmethioninamine + Putrescine => Spermidine. Reaction R01920. No gene is listed for this step.

[GABA biosynthesis, prokaryotes, putrescine => GABA (module M00136, partly present)]
(1) Putrescine => gamma-L-Glutamylputrescine. Reaction R07414. No gene is listed for this step.
(2) gamma-L-Glutamylputrescine => gamma-Glutamyl-gamma-aminobutyraldehyde. gamma-L-Glutamylputrescine + H2O + Oxygen <=> gamma-Glutamyl-gamma-aminobutyraldehyde + Ammonia + Hydrogen peroxide (R07415, EC 1.4.3.-). Catalysed by gamma-glutamylputrescine oxidase: X969_25325, X969_08045, X969_13260, X969_19000.
(3) gamma-Glutamyl-gamma-aminobutyraldehyde => 4-(L-gamma-Glutamylamino)butanoate. gamma-Glutamyl-gamma-aminobutyraldehyde + NAD+ + H2O <=> 4-(L-gamma-Glutamylamino)butanoate + NADH + H+ (R07417, EC 1.2.1.99). Catalysed by 4-(gamma-glutamylamino)butanal dehydrogenase: X969_09030. Alternatively: gamma-Glutamyl-gamma-aminobutyraldehyde + NADP+ + H2O <=> 4-(L-gamma-Glutamylamino)butanoate + NADPH + H+ (R07418, EC 1.2.1.99). Catalysed by 4-(gamma-glutamylamino)butanal dehydrogenase: X969_09030.
(4) 4-(L-gamma-Glutamylamino)butanoate => 4-Aminobutanoate. Reaction R07419. No gene is listed for this step.

[GABA biosynthesis, eukaryotes, putrescine => GABA (module M00135, partly present)]
(1) Putrescine => N-Acetylputrescine. Reaction R01156. No gene is listed for this step.
(2) N-Acetylputrescine => N4-Acetylaminobutanal. N-Acetylputrescine + H2O + Oxygen <=> N4-Acetylaminobutanal + Ammonia + Hydrogen peroxide (R04025, EC 1.4.3.4). Catalysed by monoamine oxidase: X969_23840.
(3) N4-Acetylaminobutanal => 4-Acetamidobutanoate. N4-Acetylaminobutanal + NAD+ + H2O <=> 4-Acetamidobutanoate + NADH + H+ (R05050, EC 1.2.1.3). Catalysed by aldehyde dehydrogenase (NAD+): X969_15330.
(4) 4-Acetamidobutanoate => 4-Aminobutanoate. Reaction R01987. No gene is listed for this step.

[Further reactions]
- (S)-1-Pyrroline-5-carboxylate <=> L-Proline. L-Proline + NAD+ <=> (S)-1-Pyrroline-5-carboxylate + NADH + H+ (R01248, EC 1.5.1.2). Catalysed by pyrroline-5-carboxylate reductase: X969_24385.
- L-Ornithine => Putrescine. L-Ornithine <=> Putrescine + CO2 (R00670, EC 4.1.1.17). Catalysed by ornithine decarboxylase: X969_02895, X969_07815.
- 4-Guanidinobutanamide => 4-Guanidinobutanoate. 4-Guanidinobutanamide + H2O <=> 4-Guanidinobutanoate + Ammonia (R03180, EC 3.5.1.4). Catalysed by amidase: X969_13455, X969_14285.
- 4-Guanidinobutanoate <=> 4-Aminobutanoate. 4-Guanidinobutanoate + H2O <=> 4-Aminobutanoate + Urea (R01990, EC 3.5.3.7). Catalysed by guanidinobutyrase: X969_18880.
- L-Arginine => 5-Guanidino-2-oxopentanoate. L-Arginine + Pyruvate <=> 5-Guanidino-2-oxopentanoate + L-Alanine (R08197, EC 2.6.1.84). Catalysed by arginine:pyruvate transaminase: X969_15335.
- 5-Guanidino-2-oxopentanoate => 4-Guanidinobutanal. 5-Guanidino-2-oxopentanoate <=> 4-Guanidinobutanal + CO2 (R03178, EC 4.1.1.75). Catalysed by 5-guanidino-2-oxopentanoate decarboxylase: X969_15345.
- 4-Guanidinobutanal => 4-Guanidinobutanoate. 4-Guanidinobutanal + NAD+ + H2O <=> 4-Guanidinobutanoate + NADH + H+ (R03177, EC 1.2.1.54). Catalysed by 4-guanidinobutyraldehyde dehydrogenase / NAD-dependent aldehyde dehydrogenase: X969_25350, X969_09550.
- Agmatine => N-Carbamoylputrescine. Agmatine + H2O <=> N-Carbamoylputrescine + Ammonia (R01416, EC 3.5.3.12). Catalysed by agmatine deiminase: X969_27515.
- 4-Aminobutyraldehyde => 4-Aminobutanoate. 4-Aminobutyraldehyde + NADP+ + H2O <=> 4-Aminobutanoate + NADPH + H+ (R01986, EC 1.2.1.3). Catalysed by aldehyde dehydrogenase (NAD+): X969_15330.
- 4-Aminobutyraldehyde => 4-Aminobutanoate. 4-Aminobutyraldehyde + NAD+ + H2O <=> 4-Aminobutanoate + NADH + H+ (R02549, EC 1.2.1.19, 1.2.1.3, 1.2.1.-). Catalysed by aldehyde dehydrogenase (NAD+): X969_15330; aminobutyraldehyde dehydrogenase: X969_03830; 4-guanidinobutyraldehyde dehydrogenase / NAD-dependent aldehyde dehydrogenase: X969_25350, X969_09550.
- Putrescine => 4-Aminobutyraldehyde. Putrescine + Pyruvate <=> 4-Aminobutyraldehyde + L-Alanine (R08714, EC 2.6.1.113). Catalysed by putrescine---pyruvate transaminase: X969_09305, X969_24865, X969_09025.
- Carboxyspermidine => Spermidine. Carboxyspermidine <=> Spermidine + CO2 (R09081, EC 4.1.1.96). Catalysed by carboxynorspermidine decarboxylase: X969_14300.
- Creatine => Urea + Sarcosine. Creatine + H2O <=> Sarcosine + Urea (R01566, EC 3.5.3.3). Catalysed by creatinase: X969_09705.
- Creatinine <=> Creatine. Creatinine + H2O <=> Creatine (R01884, EC 3.5.2.10). Catalysed by creatinine amidohydrolase: X969_09695.
- Creatinine => N-Methylhydantoin. Creatinine + H2O <=> N-Methylhydantoin + Ammonia (R02922, EC 3.5.4.21). Catalysed by cytosine/creatinine deaminase: X969_13040.
- L-Glutamate 5-semialdehyde => L-Glutamate. L-Glutamate 5-semialdehyde + NAD+ + H2O <=> L-Glutamate + NADH + H+ (R00245, EC 1.2.1.88). Catalysed by RHH-type transcriptional regulator, proline utilization regulon repressor / proline dehydrogenase / delta 1-pyrroline-5-carboxylate dehydrogenase: putA.
- (S)-1-Pyrroline-5-carboxylate => L-Glutamate. (S)-1-Pyrroline-5-carboxylate + NAD+ + 2 H2O <=> L-Glutamate + NADH + H+ (R00707, EC 1.2.1.88). Catalysed by RHH-type transcriptional regulator, proline utilization regulon repressor / proline dehydrogenase / delta 1-pyrroline-5-carboxylate dehydrogenase: putA.
- L-1-Pyrroline-3-hydroxy-5-carboxylate => Hydroxyproline. Hydroxyproline + NAD+ <=> L-1-Pyrroline-3-hydroxy-5-carboxylate + NADH + H+ (R03291, EC 1.5.1.2). Catalysed by pyrroline-5-carboxylate reductase: X969_24385.
- L-1-Pyrroline-3-hydroxy-5-carboxylate => Hydroxyproline. Hydroxyproline + NADP+ <=> L-1-Pyrroline-3-hydroxy-5-carboxylate + NADPH + H+ (R03293, EC 1.5.1.2). Catalysed by pyrroline-5-carboxylate reductase: X969_24385.
- L-4-Hydroxyglutamate semialdehyde => L-erythro-4-Hydroxyglutamate. L-erythro-4-Hydroxyglutamate + NADH + H+ <=> L-4-Hydroxyglutamate semialdehyde + NAD+ + H2O (R05051, EC 1.2.1.88). Catalysed by RHH-type transcriptional regulator, proline utilization regulon repressor / proline dehydrogenase / delta 1-pyrroline-5-carboxylate dehydrogenase: putA.
- L-1-Pyrroline-3-hydroxy-5-carboxylate => L-erythro-4-Hydroxyglutamate. L-1-Pyrroline-3-hydroxy-5-carboxylate + NAD+ + 2 H2O <=> L-erythro-4-Hydroxyglutamate + NADH + H+ (R04444, EC 1.2.1.88). Catalysed by RHH-type transcriptional regulator, proline utilization regulon repressor / proline dehydrogenase / delta 1-pyrroline-5-carboxylate dehydrogenase: putA.
- L-1-Pyrroline-3-hydroxy-5-carboxylate => L-erythro-4-Hydroxyglutamate. L-1-Pyrroline-3-hydroxy-5-carboxylate + NADP+ + 2 H2O <=> L-erythro-4-Hydroxyglutamate + NADPH + H+ (R04445, EC 1.2.1.88). Catalysed by RHH-type transcriptional regulator, proline utilization regulon repressor / proline dehydrogenase / delta 1-pyrroline-5-carboxylate dehydrogenase: putA.
- L-Proline <=> D-Proline (R01255, EC 5.1.1.4). Catalysed by proline racemase: X969_19405.
- L-Ornithine <=> L-Proline. L-Ornithine <=> L-Proline + Ammonia (R00671, EC 4.3.1.12). Catalysed by ornithine cyclodeaminase: X969_07215.
- Peptide => L-Proline. Peptide + H2O <=> L-Proline + Peptide (R00135, EC 3.4.11.5). Catalysed by proline iminopeptidase: X969_24060.
- Carboxynorspermidine => Norspermidine. Carboxynorspermidine <=> Norspermidine + CO2 (R09082, EC 4.1.1.96). Catalysed by carboxynorspermidine decarboxylase: X969_14300.

[Modules complete in this genome]
- Proline biosynthesis, glutamate => proline (M00015)
- Arginine succinyltransferase pathway, arginine => glutamate (M00879)
- Proline degradation, proline => glutamate (M00970)
